A KEGG organism pathway
Organism: Streptomyces hundungensis (Prokaryotes > Bacteria > Actinomycetota > Streptomyces)
The steps and any description are KEGG's general ones. This genome's genes are matched to them by orthology.

Interactions and regulation (reference wiring, genes placed by orthology)
ptsI activates ptsH by phosphorylation.
ptsH activates crr and ptsG_1/nagE/ptsG_2 by phosphorylation.
crr is linked to D-Glucose 6-phosphate (relation type not given).
ptsG_1/nagE/ptsG_2 is linked to N-Acetyl-D-glucosamine 6-phosphate (relation type not given).
crr is linked to Maltose 6'-phosphate/D-Glucose 6-phosphate (relation type not given).
crr is linked to Arbutin 6-phosphate/Salicin 6-phosphate/6-Phospho-beta-D-glucosyl-(1,4)-D-glucose (relation type not given).
crr is linked to N-Acetylmuramic acid 6-phosphate (relation type not given).
crr is linked to alpha,alpha'-Trehalose 6-phosphate (relation type not given).
ptsH activates fruA by phosphorylation.
D-Glucose is linked to crr (relation type not given).
lacC_2 is linked to beta-D-Fructose 1,6-bisphosphate (relation type not given).
N-Acetyl-D-glucosamine is linked to ptsG_1/nagE/ptsG_2 (relation type not given).
Maltose/D-Glucose is linked to crr (relation type not given).
Arbutin/Salicin/Cellobiose is linked to crr (relation type not given).
alpha,alpha-Trehalose is linked to crr (relation type not given).
N-Acetylmuramate is linked to crr (relation type not given).

Genes
ptsI (DWB77_06365): Phosphoenolpyruvate-protein phosphotransferase [K08483; EC 2.7.3.9]
ptsH (DWB77_01996): Phosphocarrier protein HPr [K02784]
crr (DWB77_06366): PTS system glucose-specific EIIA component [K02777; EC 2.7.1.-]
ptsG_1 (DWB77_01450): PTS system glucose-specific EIICB component [K02804; EC 2.7.1.193]
nagE (DWB77_04798): PTS system N-acetylglucosamine-specific EIICBA component [K02804; EC 2.7.1.193]
ptsG_2 (DWB77_04799): PTS system glucose-specific EIICB component [K02804; EC 2.7.1.193]
fruA (DWB77_04456): PTS system fructose-specific EIIABC component [K02770; EC 2.7.1.202]
lacC_2 (DWB77_04455): Tagatose-6-phosphate kinase [K00882; EC 2.7.1.56]

The pathway described above: Phosphotransferase system (PTS) - Streptomyces hundungensis
KEGG pathway shun02060
Class: Environmental Information Processing > Membrane transport

The phosphoenolpyruvate (PEP)-dependent phosphotransferase system (PTS) is a major mechanism used by bacteria for uptake of carbohydrates, particularly hexoses, hexitols, and disaccharides, where the source of energy is from PEP. The PTS consists of two general components, enzyme I (EI) and histidine phosphocarrier protein (HPr), and of membrane-bound sugar specific permeases (enzymes II). Each enzyme II (EII) complex consists of one or two hydrophobic integral membrane domains (domains C and D) and two hydrophilic domains (domains A and B). EII complexes may exist as distinct proteins or as a single multidomain protein. The PTS catalyzes the uptake of carbohydrates and their conversion into their respective phosphoesters during transport. There are four successive phosphoryl transfers in the PTS. Initial autophosphorylation of EI, using PEP as a substrate, is followed by transfer of the phosphoryl group from EI to HPr. EIIA catalyzes the self-phosphoryl transfer from HPr after which the phosphoryl group is transferred to histidine or cysteine residues of EIIB. The sugar is transported through the membrane-bound EIIC and is phosphorylated by the appropriate sugar-specific EIIB.
